Na+-translocating Fd:NADH oxidoreductase in Keratinibaculum paraultunense KD-1

Genome GCF_016767175.1 (Tissierellia); 6 of 6 orthologous groups present.

- RnfA, Na+-translocating ferredoxin:NAD+ oxidoreductase RNF, RnfA subunit (COG4657; EC 7.2.1.2): JL105_RS03670 (WP_132025728.1, 190 aa)
- RnfB, Na+-translocating ferredoxin:NAD+ oxidoreductase RNF, RnfB subunit (COG2878; EC 7.2.1.2): JL105_RS03675 (WP_237722301.1, 266 aa)
- RnfC, Na+-translocating ferredoxin:NAD+ oxidoreductase  RNF, RnfC subunit (COG4656; EC 7.2.1.2): JL105_RS02450 (WP_273542369.1, 426 aa), JL105_RS03650 (WP_132025720.1, 444 aa)
- RnfD, Na+-translocating ferredoxin:NAD+ oxidoreductase  RNF, RnfD subunit (COG4658; EC 7.2.1.2): JL105_RS03655 (WP_202690650.1, 316 aa)
- RnfE, Na+-translocating ferredoxin:NAD+ oxidoreductase  RNF, RnfE subunit (COG4660; EC 7.2.1.2): JL105_RS03665 (WP_132025726.1, 200 aa)
- RnfG, Na+-translocating ferredoxin:NAD+ oxidoreductase RNF, RnfG subunit (COG4659; EC 7.2.1.2): JL105_RS03660 (WP_132025724.1, 191 aa)
